Organism: Smittium simulii. Proteins placed by automatic annotation (unreviewed entries).

Member: thymidylate synthase (EC 2.1.1.45). Genes: BB561_000917 (A0A2T9YWX5)
  dUMP + (6R)-5,10-methylene-5,6,7,8-tetrahydrofolate = 7,8-dihydrofolate + dTMP [RHEA:12104]

Pathway: dTTP biosynthesis (pyrimidine metabolism) in Smittium simulii.
